MapMan bin: Redox homeostasis > enzymatic reactive oxygen scavenging > superoxide dismutase activities > copper chaperone (CCS)
Species: Chenopodium quinoa
Database: MapMan bin assignment (MapMan store resource 546)
Identifier: 10.2.1.4
Parent bin: Redox homeostasis > enzymatic reactive oxygen scavenging > superoxide dismutase activities

Genes assigned to this bin (2):
- aur62010552-ra
- aur62017340-ra
